Phenylalanine metabolism - Leucobacter insecticola
KEGG pathway lins00360
Organism: Leucobacter insecticola (Prokaryotes > Bacteria > Actinomycetota > Leucobacter)
Derived from the reference map by orthology, which does not show that the pathway is active here.
Class: Metabolism > Amino acid metabolism

## Reactions
- trans-Cinnamate => cis-3-(3-Carboxyethenyl)-3,5-cyclohexadiene-1,2-diol. trans-Cinnamate + Oxygen + NADH + H+ <=> cis-3-(3-Carboxyethenyl)-3,5-cyclohexadiene-1,2-diol + NAD+ (R06783, EC 1.14.12.19). Catalysed by 3-phenylpropionate/trans-cinnamate dioxygenase ferredoxin component: G7067_08865.
- Phenylacetic acid => Phenylacetyl-CoA. ATP + Phenylacetic acid + CoA <=> AMP + Diphosphate + Phenylacetyl-CoA (R02539, EC 6.2.1.30). Catalysed by phenylacetate-CoA ligase: paaF (G7067_03325).
- Phenylacetyl-CoA => 2-(1,2-Epoxy-1,2-dihydrophenyl)acetyl-CoA. Phenylacetyl-CoA + Oxygen + NADPH + H+ <=> 2-(1,2-Epoxy-1,2-dihydrophenyl)acetyl-CoA + H2O + NADP+ (R09838, EC 1.14.13.149). Catalysed by ring-1,2-phenylacetyl-CoA epoxidase subunit PaaA: paaA (G7067_03315); ring-1,2-phenylacetyl-CoA epoxidase subunit PaaB: paaB (G7067_03310); ring-1,2-phenylacetyl-CoA epoxidase subunit PaaC: paaC (G7067_03305); ring-1,2-phenylacetyl-CoA epoxidase subunit PaaD: paaJ (G7067_03300); ring-1,2-phenylacetyl-CoA epoxidase subunit PaaE: paaK (G7067_03295).
- 5-Carboxy-2-pentenoyl-CoA => (3S)-3-Hydroxyadipyl-CoA. 5-Carboxy-2-pentenoyl-CoA + H2O <=> (3S)-3-Hydroxyadipyl-CoA (R06942, EC 4.2.1.17). Catalysed by enoyl-CoA hydratase: G7067_11435.
- (3S)-3-Hydroxyadipyl-CoA => 3-Oxoadipyl-CoA. (3S)-3-Hydroxyadipyl-CoA + NAD+ <=> 3-Oxoadipyl-CoA + NADH + H+ (R06941, EC 1.1.1.157). Catalysed by 3-hydroxybutyryl-CoA dehydrogenase: G7067_03350.
- Phenylpropanoate => cis-3-(Carboxy-ethyl)-3,5-cyclo-hexadiene-1,2-diol. Phenylpropanoate + Oxygen + NADH + H+ <=> cis-3-(Carboxy-ethyl)-3,5-cyclo-hexadiene-1,2-diol + NAD+ (R06782, EC 1.14.12.19). Catalysed by 3-phenylpropionate/trans-cinnamate dioxygenase ferredoxin component: G7067_08865.
- Phenylacetyl-CoA => Phenylacetic acid. Phenylacetyl-CoA + H2O <=> Phenylacetic acid + CoA (R09840, EC 3.1.2.-). Catalysed by acyl-CoA thioesterase: paaI (G7067_03320).
- Phenylpyruvate <=> L-Phenylalanine. L-Phenylalanine + 2-Oxoglutarate <=> Phenylpyruvate + L-Glutamate (R00694, EC 2.6.1.1, 2.6.1.9). Catalysed by aspartate aminotransferase: G7067_00925; histidinol-phosphate aminotransferase: G7067_11590, hisC (G7067_02110), G7067_06585.
- D-Phenylalanine => Phenylpyruvate. D-Phenylalanine + H2O + Quinone <=> Phenylpyruvate + Ammonia + Hydroquinone (R01374, EC 1.4.5.1). Catalysed by D-amino-acid dehydrogenase: G7067_12760.
- 2-Phenylacetamide => Phenylacetic acid. 2-Phenylacetamide + H2O <=> Phenylacetic acid + Ammonia (R02540, EC 3.5.1.4). Catalysed by amidase: G7067_12920, G7067_03065.
- Phenethylamine <=> Phenylacetaldehyde. Phenethylamine + Oxygen + H2O <=> Phenylacetaldehyde + Ammonia + Hydrogen peroxide (R02613, EC 1.4.3.4). Catalysed by monoamine oxidase: G7067_04130.

## Compounds on the reference map, across all species
Pyruvate; Acetyl-CoA; Succinate; L-Phenylalanine; L-Tyrosine; Acetaldehyde; Succinyl-CoA; Fumarate; Phenylpyruvate; trans-Cinnamate; Benzoyl-CoA; Phenylacetyl-CoA; 2-Hydroxy-2,4-pentadienoate; Phenylacetaldehyde; 4-Hydroxyphenylacetate; 3-(2-Hydroxyphenyl)propanoate; trans-2-Hydroxycinnamate; alpha-Oxo-benzeneacetic acid; 3-Oxoadipyl-CoA; D-Phenylalanine; 2-Phenylacetamide; 2-Hydroxy-3-phenylpropenoate; N-Acetyl-L-phenylalanine; 4-Hydroxy-2-oxopentanoate; 3-(2,3-Dihydroxyphenyl)propanoate; Phenylacetylglutamine; 2-Hydroxy-6-oxonona-2,4-diene-1,9-dioate; Phenethylamine; 3-Hydroxyphenylacetate; Phenylacetylglycine; Phenyllactate; Phenylpropanoate; 2-Hydroxyphenylacetate; Phenylethyl alcohol; 2,6-Dihydroxyphenylacetate; Phenylacetic acid; 3-(3-Hydroxyphenyl)propanoic acid; cis-3-(Carboxy-ethyl)-3,5-cyclo-hexadiene-1,2-diol; trans-3-Hydroxycinnamate; cis-3-(3-Carboxyethenyl)-3,5-cyclohexadiene-1,2-diol; trans-2,3-Dihydroxycinnamate; 2-Hydroxy-6-ketononatrienedioate; 5-Carboxy-2-pentenoyl-CoA; (3S)-3-Hydroxyadipyl-CoA; Phenylglyoxylyl-CoA; 3-Oxo-5,6-dehydrosuberyl-CoA; 3-Oxo-5,6-dehydrosuberyl-CoA semialdehyde; 2-Oxepin-2(3H)-ylideneacetyl-CoA; 2-(1,2-Epoxy-1,2-dihydrophenyl)acetyl-CoA

## Related pathways
- Glycolysis / Gluconeogenesis; Citrate cycle (TCA cycle); Tyrosine metabolism; Benzoate degradation; Phenylalanine, tyrosine and tryptophan biosynthesis; Styrene degradation
